Pathway: DNA replication - Novosphingobium olei
KEGG pathway nol03030
Organism: Novosphingobium olei (Prokaryotes > Bacteria > Alphaproteobacteria > Novosphingobium)
The steps and any description are KEGG's general ones. This genome's genes are matched to them by orthology.
Only part of this genome's gene assignments is listed here.
Class: Genetic Information Processing > Replication and repair

Genes
ligA (NSDW_14130): DNA ligase (NAD+) [K01972; EC 6.5.1.2]
dnaG (NSDW_19310): DNA primase [K02316; EC 2.7.7.101]
dnaG (NSDW_33100): DNA primase [K02316; EC 2.7.7.101]
polA (NSDW_35670): DNA polymerase I [K02335; EC 2.7.7.7]
dnaE (NSDW_14470): DNA polymerase III subunit alpha [K02337; EC 2.7.7.7]
dnaN (NSDW_17450): DNA polymerase III subunit beta [K02338; EC 2.7.7.7]
dnaN (NSDW_33120): DNA polymerase III subunit beta [K02338; EC 2.7.7.7]
NSDW_16160: DNA polymerase III subunit delta' [K02341; EC 2.7.7.7]
NSDW_28730: DNA polymerase III subunit gamma/tau [K02343; EC 2.7.7.7]
